A KEGG organism pathway
Organism: Staphylococcus nepalensis (Prokaryotes > Bacteria > Bacilli > Staphylococcus)
Projected from a reference pathway through KEGG orthologs, so not all of it need apply to this organism.

Interactions and regulation (reference wiring, genes placed by orthology)
- BJD96_04665 [agrD] is linked to BJD96_04660 [agrC] via AIP-1/AIP-2/AIP-3.
- BJD96_04660 [agrC] activates BJD96_04655 [agrA] by phosphorylation.
- BJD96_04655 [agrA] induces expression of BJD96_04655 [agrA], BJD96_04660 [agrC], BJD96_04665 [agrD], BJD96_04670 [agrB] and BJD96_01595 [psmB] group (BJD96_01595 [psmB], BJD96_09170 [psmB], BJD96_09175 [psmB], BJD96_09180 [psmB], BJD96_09185 [psmB], BJD96_09190 [psmB], BJD96_13460 [psmB]).
- BJD96_04130 [luxS] is linked to R-THMF (relation type not given).
- BJD96_04670 [agrB] is linked to BJD96_04660 [agrC] via GBAP.
- BJD96_04655 [agrA] induces expression of BJD96_01860 [sspA].

Genes
- BJD96_04130: S-ribosylhomocysteine lyase [K07173; EC 4.4.1.21]
- BJD96_08115: RNA chaperone Hfq [K03666]
- BJD96_07495: anthranilate synthase component I [K01657; EC 4.1.3.27]
- BJD96_07490: glutamine amidotransferase [K01658; EC 4.1.3.27]
- BJD96_13685: long-chain fatty acid--CoA ligase [K01897; EC 6.2.1.3]
- BJD96_05540: riboflavin biosynthesis protein RibD [K11752; EC 3.5.4.26, 1.1.1.193]
- BJD96_11780: hypothetical protein [K09936]
- BJD96_04665: accessory regulator AgrD [K07800]
- BJD96_04670: accessory regulator AgrB [K07813]
- BJD96_04660: histidine kinase [K07706; EC 2.7.13.3]
- BJD96_04655: DNA-binding response regulator [K07707]
- BJD96_01595: hemolysin activation protein [K20337]
- BJD96_09170: phenol soluble modulin [K20337]
- BJD96_09175: hemolytic protein [K20337]
- BJD96_09180: phenol soluble modulin [K20337]
- BJD96_09185: hemolytic protein [K20337]
- BJD96_09190: phenol soluble modulin [K20337]
- BJD96_13460: hemolysin activation protein [K20337]
- BJD96_05575: repressor [K20338]
- BJD96_09905: peptide ABC transporter substrate-binding protein [K15580]
- BJD96_09925: peptide ABC transporter permease [K15581]
- BJD96_09920: peptide ABC transporter permease [K15582]
- BJD96_09915: peptide ABC transporter ATP-binding protein [K15583]
- BJD96_09910: peptide ABC transporter ATP-binding protein [K10823]
- BJD96_01790: nickel ABC transporter substrate-binding protein [K02035]
- BJD96_01795: peptide ABC transporter permease [K02033]
- BJD96_01800: peptide ABC transporter permease [K02034]
- BJD96_01805: peptide ABC transporter ATP-binding protein [K02031]
- BJD96_01810: peptide ABC transporter ATP-binding protein [K02032]
- BJD96_04345: hypothetical protein [K03217]
- BJD96_01860: peptidase [K01318; EC 3.4.21.19]
- BJD96_09740: competence protein ComK [K02250]
- BJD96_06185: protein translocase subunit SecDF [K12257]
- BJD96_12360: preprotein translocase subunit SecE [K03073]
- BJD96_10945: preprotein translocase subunit SecG [K03075]
- BJD96_03740: preprotein translocase subunit SecY [K03076]
- BJD96_06180: preprotein translocase subunit YajC [K03210]
- BJD96_11095: preprotein translocase subunit SecA [K03070; EC 7.4.2.8]
- BJD96_08500: signal recognition particle-docking protein FtsY [K03110]
- BJD96_08490: signal recognition particle protein [K03106; EC 3.6.5.4]

This pathway is Quorum sensing - Staphylococcus nepalensis.
KEGG pathway snl02024
Class: Cellular Processes > Cellular community - prokaryotes

Quorum sensing (QS) is a regulatory system that allows bacteria to share information about cell density and adjust gene expression accordingly. All QS bacteria produce and release chemical signal molecules called autoinducers (AIs) that increase in concentration as a function of cell density. The most commonly studied AIs belong to one of the following three categories: acylated homoserine lactones, also referred to as AI-1, used by Gram-negative bacteria; peptide signals, used by Gram-positive bacteria; and AI-2, used by both Gram-negative and Gram-positive bacteria. QS can be divided into at least 4 steps: production of AIs by the bacterial cell; release of AIs, either actively or passively, into the surrounding environment; recognition of AIs by specific receptors; and leading to changes in gene regulation once they exceed a threshold concentration. The processes controlled by QS include virulence, competence, conjugation, antibiotic production, motility, sporulation, and biofilm formation.
